# Nutrient uptake > nitrogen assimilation > nitrate uptake system > nitrate-CPK-NLP signalling network

Organism: Aquilegia oxysepala
Source: MapMan bin assignment (PLAZA 5.0)

Nutrient uptake > nitrogen assimilation > nitrate uptake system > nitrate-CPK-NLP signalling network > nitrate response regulator kinase (CPK10/30) (1):
Aqoxy3G03239

Identifier: 25.1.2.4
Parent bin: Nutrient uptake > nitrogen assimilation > nitrate uptake system
Child terms with annotated genes: Nutrient uptake > nitrogen assimilation > nitrate uptake system > nitrate-CPK-NLP signalling network > nitrate response regulator kinase (CPK10/30) (1)
